MapMan bin: Protein translocation > nucleus > nucleocytoplasmic transport > nuclear pore complex (NPC) > outer ring > scaffold nucleoporin (ELYS)
Species: Carica papaya
Database: MapMan bin assignment (PLAZA 5.0)
Identifier: 23.5.1.1.1.10
Parent bin: Protein translocation > nucleus > nucleocytoplasmic transport > nuclear pore complex (NPC) > outer ring

Genes assigned to this bin (2):
- Cpa.g.sc776.4
- Cpa.g.sc776.5
